A KEGG organism pathway
Organism: Methyloprofundus sp. INp10_methR40d (Prokaryotes > Bacteria > other Gammaproteobacteria > Methyloprofundus)
Projected from a reference pathway through KEGG orthologs, so not all of it need apply to this organism.

## Reactions
* L-Leucine <=> 4-Methyl-2-oxopentanoate. L-Leucine + 2-Oxoglutarate <=> 4-Methyl-2-oxopentanoate + L-Glutamate (R01090, EC 2.6.1.42). Catalysed by branched-chain amino acid aminotransferase: methR_P3744.
* 4-Methyl-2-oxopentanoate + Thiamin diphosphate => 3-Methyl-1-hydroxybutyl-ThPP. 4-Methyl-2-oxopentanoate + Thiamin diphosphate <=> 3-Methyl-1-hydroxybutyl-ThPP + CO2 (R07601, EC 1.2.4.4). Catalysed by 2-oxoisovalerate dehydrogenase E1 component: methR_P2260.
* 3-Methyl-1-hydroxybutyl-ThPP + Enzyme N6-(lipoyl)lysine <=> [Dihydrolipoyllysine-residue (2-methylpropanoyl)transferase] S-(3-methylbutanoyl)dihydrolipoyllysine + Thiamin diphosphate (R07602, EC 1.2.4.4). Catalysed by 2-oxoisovalerate dehydrogenase E1 component: methR_P2260.
* Enzyme N6-(dihydrolipoyl)lysine => Enzyme N6-(lipoyl)lysine. Enzyme N6-(dihydrolipoyl)lysine + NAD+ <=> Enzyme N6-(lipoyl)lysine + NADH + H+ (R07618, EC 1.8.1.4). Catalysed by dihydrolipoyl dehydrogenase: methR_P1056, methR_P2901.
* 3-Methyl-2-oxobutanoic acid + Thiamin diphosphate => 2-Methyl-1-hydroxypropyl-ThPP. 3-Methyl-2-oxobutanoic acid + Thiamin diphosphate <=> 2-Methyl-1-hydroxypropyl-ThPP + CO2 (R07599, EC 1.2.4.4). Catalysed by 2-oxoisovalerate dehydrogenase E1 component: methR_P2260.
* 2-Methyl-1-hydroxypropyl-ThPP + Enzyme N6-(lipoyl)lysine <=> [Dihydrolipoyllysine-residue (2-methylpropanoyl)transferase] S-(2-methylpropanoyl)dihydrolipoyllysine + Thiamin diphosphate (R07600, EC 1.2.4.4). Catalysed by 2-oxoisovalerate dehydrogenase E1 component: methR_P2260.
* (S)-3-Methyl-2-oxopentanoic acid + Thiamin diphosphate => 2-Methyl-1-hydroxybutyl-ThPP. (S)-3-Methyl-2-oxopentanoic acid + Thiamin diphosphate <=> 2-Methyl-1-hydroxybutyl-ThPP + CO2 (R07603, EC 1.2.4.4). Catalysed by 2-oxoisovalerate dehydrogenase E1 component: methR_P2260.
* Enzyme N6-(lipoyl)lysine + 2-Methyl-1-hydroxybutyl-ThPP => [Dihydrolipoyllysine-residue (2-methylpropanoyl)transferase] S-(2-methylbutanoyl)dihydrolipoyllysine + Thiamin diphosphate. 2-Methyl-1-hydroxybutyl-ThPP + Enzyme N6-(lipoyl)lysine <=> [Dihydrolipoyllysine-residue (2-methylpropanoyl)transferase] S-(2-methylbutanoyl)dihydrolipoyllysine + Thiamin diphosphate (R07604, EC 1.2.4.4). Catalysed by 2-oxoisovalerate dehydrogenase E1 component: methR_P2260.
* 2-Methylacetoacetyl-CoA => Propanoyl-CoA + Acetyl-CoA. Propanoyl-CoA + Acetyl-CoA <=> CoA + 2-Methylacetoacetyl-CoA (R00927, EC 2.3.1.16). Catalysed by acetyl-CoA acyltransferase: methR_P0207.
* Acetyl-CoA <=> Acetoacetyl-CoA. 2 Acetyl-CoA <=> CoA + Acetoacetyl-CoA (R00238, EC 2.3.1.16). Catalysed by acetyl-CoA acyltransferase: methR_P0207.
* (S)-3-Hydroxyisobutyrate <=> (S)-Methylmalonate semialdehyde. (S)-3-Hydroxyisobutyrate + NAD+ <=> (S)-Methylmalonate semialdehyde + NADH + H+ (R05066, EC 1.1.1.31). Catalysed by 3-hydroxyisobutyrate dehydrogenase: methR_P3875.
* L-Valine <=> 3-Methyl-2-oxobutanoic acid. L-Valine + 2-Oxoglutarate <=> 3-Methyl-2-oxobutanoic acid + L-Glutamate (R01214, EC 2.6.1.42). Catalysed by branched-chain amino acid aminotransferase: methR_P3744.
* L-Isoleucine <=> (S)-3-Methyl-2-oxopentanoic acid. L-Isoleucine + 2-Oxoglutarate <=> (S)-3-Methyl-2-oxopentanoic acid + L-Glutamate (R02199, EC 2.6.1.42). Catalysed by branched-chain amino acid aminotransferase: methR_P3744.

This pathway is Valine, leucine and isoleucine degradation - Methyloprofundus sp. INp10_methR40d.
KEGG pathway mein00280
Class: Metabolism > Amino acid metabolism
